Peptide metabolism in Escherichia coli ERR2221250
Subsystem of AGORA2 Escherichia coli ERR2221250, a genome-scale metabolic model of Escherichia coli ERR2221250, version 2.01. It holds 18 reactions and 8 genes.

1. Hydrolysis of L-alanyl-L-aspartate, EC 3.4.11.23
   L-alanyl-L-aspartate + H2O <-> L-alanine + L-aspartate  (cytosol)
   Genes: ERR2221250.contigs.RAST.CDS.3328 or ERR2221250.contigs.RAST.CDS.4408 or ERR2221250.contigs.RAST.CDS.4021 or ERR2221250.contigs.RAST.CDS.3693 or ERR2221250.contigs.RAST.CDS.3441 or ERR2221250.contigs.RAST.CDS.3796 or ERR2221250.contigs.RAST.CDS.3885 or (ERR2221250.contigs.RAST.CDS.2419 or ERR2221250.contigs.RAST.CDS.3796)
   MetaNetX MNXR63966

2. Hydrolysis of L-alanyl-L-glutamine, EC 3.4.11.23
   L-alanyl-L-glutamine + H2O <-> L-alanine + L-glutamine  (cytosol)
   Genes: ERR2221250.contigs.RAST.CDS.3328 or ERR2221250.contigs.RAST.CDS.4408 or ERR2221250.contigs.RAST.CDS.4021 or ERR2221250.contigs.RAST.CDS.3693 or ERR2221250.contigs.RAST.CDS.3441 or ERR2221250.contigs.RAST.CDS.3796 or ERR2221250.contigs.RAST.CDS.3885 or (ERR2221250.contigs.RAST.CDS.2419 or ERR2221250.contigs.RAST.CDS.3796)
   MetaNetX MNXR63967

3. Hydrolysis of L-alanyl-L-glutamate, EC 3.4.11.23
   L-alanyl-L-glutamate + H2O <-> L-alanine + L-glutamate  (cytosol)
   Genes: ERR2221250.contigs.RAST.CDS.3328 or ERR2221250.contigs.RAST.CDS.4408 or ERR2221250.contigs.RAST.CDS.4021 or ERR2221250.contigs.RAST.CDS.3693 or ERR2221250.contigs.RAST.CDS.3441 or ERR2221250.contigs.RAST.CDS.3796 or ERR2221250.contigs.RAST.CDS.3885 or (ERR2221250.contigs.RAST.CDS.3796 or ERR2221250.contigs.RAST.CDS.2419)
   MetaNetX MNXR46338

4. Hydrolysis of L-alanylglycine, EC 3.4.11.23
   L-alanylglycine + H2O <-> L-alanine + Glycine  (cytosol)
   Genes: ERR2221250.contigs.RAST.CDS.3328 or ERR2221250.contigs.RAST.CDS.4408 or ERR2221250.contigs.RAST.CDS.4021 or ERR2221250.contigs.RAST.CDS.3693 or ERR2221250.contigs.RAST.CDS.3441 or ERR2221250.contigs.RAST.CDS.3796 or ERR2221250.contigs.RAST.CDS.3885 or (ERR2221250.contigs.RAST.CDS.3796 or ERR2221250.contigs.RAST.CDS.2419)
   MetaNetX MNXR63968

5. Hydrolysis of L-alanyl-L-histidine, EC 3.4.11.23
   L-alanyl-L-histidine + H2O <-> L-alanine + L-histidine  (cytosol)
   Genes: ERR2221250.contigs.RAST.CDS.3328 or ERR2221250.contigs.RAST.CDS.4408 or ERR2221250.contigs.RAST.CDS.4021 or ERR2221250.contigs.RAST.CDS.3693 or ERR2221250.contigs.RAST.CDS.3441 or ERR2221250.contigs.RAST.CDS.3796 or ERR2221250.contigs.RAST.CDS.3885 or (ERR2221250.contigs.RAST.CDS.2419 or ERR2221250.contigs.RAST.CDS.3796)
   MetaNetX MNXR63969

6. Hydrolysis of L-alanyl-L-leucine, EC 3.4.11.23
   L-alanyl-L-leucine + H2O <-> L-alanine + L-leucine  (cytosol)
   Genes: ERR2221250.contigs.RAST.CDS.3328 or ERR2221250.contigs.RAST.CDS.4408 or ERR2221250.contigs.RAST.CDS.4021 or ERR2221250.contigs.RAST.CDS.3693 or ERR2221250.contigs.RAST.CDS.3441 or ERR2221250.contigs.RAST.CDS.3796 or ERR2221250.contigs.RAST.CDS.3885 or (ERR2221250.contigs.RAST.CDS.3796 or ERR2221250.contigs.RAST.CDS.2419)
   MetaNetX MNXR14387

7. Hydrolysis of L-alanyl-L-threonine, EC 3.4.11.23
   L-alanyl-L-threonine + H2O <-> L-alanine + L-threonine  (cytosol)
   Genes: ERR2221250.contigs.RAST.CDS.3328 or ERR2221250.contigs.RAST.CDS.4408 or ERR2221250.contigs.RAST.CDS.4021 or ERR2221250.contigs.RAST.CDS.3693 or ERR2221250.contigs.RAST.CDS.3441 or ERR2221250.contigs.RAST.CDS.3796 or ERR2221250.contigs.RAST.CDS.3885 or (ERR2221250.contigs.RAST.CDS.2419 or ERR2221250.contigs.RAST.CDS.3796)
   MetaNetX MNXR80879

8. Hydrolysis of L-methionyl-L-alanine, EC 3.4.11.23
   H2O + L-methionyl-L-alanine <-> L-alanine + L-methionine  (cytosol)
   Genes: ERR2221250.contigs.RAST.CDS.3328 or ERR2221250.contigs.RAST.CDS.4408 or ERR2221250.contigs.RAST.CDS.4021 or ERR2221250.contigs.RAST.CDS.3693 or ERR2221250.contigs.RAST.CDS.3441 or ERR2221250.contigs.RAST.CDS.3796 or ERR2221250.contigs.RAST.CDS.3885 or (ERR2221250.contigs.RAST.CDS.3796 or ERR2221250.contigs.RAST.CDS.2419)
   MetaNetX MNXR80876

9. Hydrolysis of Glycyl-L-methionine, EC 3.4.11.23
   Glycyl-L-methionine + H2O <-> Glycine + L-methionine  (cytosol)
   Genes: ERR2221250.contigs.RAST.CDS.3328 or ERR2221250.contigs.RAST.CDS.4408 or ERR2221250.contigs.RAST.CDS.4021 or ERR2221250.contigs.RAST.CDS.3693 or ERR2221250.contigs.RAST.CDS.3441 or ERR2221250.contigs.RAST.CDS.3796 or ERR2221250.contigs.RAST.CDS.3885 or (ERR2221250.contigs.RAST.CDS.2419 or ERR2221250.contigs.RAST.CDS.3796)
   MetaNetX MNXR63965

10. Hydrolysis of Glycyl-L-asparagine, EC 3.4.11.23
   Glycyl-L-asparagine + H2O <-> L-asparagine + Glycine  (cytosol)
   Genes: ERR2221250.contigs.RAST.CDS.3328 or ERR2221250.contigs.RAST.CDS.4408 or ERR2221250.contigs.RAST.CDS.4021 or ERR2221250.contigs.RAST.CDS.3693 or ERR2221250.contigs.RAST.CDS.3441 or ERR2221250.contigs.RAST.CDS.3796 or ERR2221250.contigs.RAST.CDS.3885 or (ERR2221250.contigs.RAST.CDS.2419 or ERR2221250.contigs.RAST.CDS.3796)
   MetaNetX MNXR63971

11. Hydrolysis of Glycyl-L-aspartate, EC 3.4.11.23
   Glycyl-L-aspartate + H2O <-> L-aspartate + Glycine  (cytosol)
   Genes: ERR2221250.contigs.RAST.CDS.3328 or ERR2221250.contigs.RAST.CDS.4408 or ERR2221250.contigs.RAST.CDS.4021 or ERR2221250.contigs.RAST.CDS.3693 or ERR2221250.contigs.RAST.CDS.3441 or ERR2221250.contigs.RAST.CDS.3796 or ERR2221250.contigs.RAST.CDS.3885 or (ERR2221250.contigs.RAST.CDS.3796 or ERR2221250.contigs.RAST.CDS.2419)
   MetaNetX MNXR63975

12. Hydrolysis of Glycyl-L-glutamine, EC 3.4.11.23
   Glycyl-L-glutamine + H2O <-> L-glutamine + Glycine  (cytosol)
   Genes: ERR2221250.contigs.RAST.CDS.3328 or ERR2221250.contigs.RAST.CDS.4408 or ERR2221250.contigs.RAST.CDS.4021 or ERR2221250.contigs.RAST.CDS.3693 or ERR2221250.contigs.RAST.CDS.3441 or ERR2221250.contigs.RAST.CDS.3796 or ERR2221250.contigs.RAST.CDS.3885 or (ERR2221250.contigs.RAST.CDS.3796 or ERR2221250.contigs.RAST.CDS.2419)
   MetaNetX MNXR63972

13. Hydrolysis of Glycyl-L-glutamate, EC 3.4.11.23
   Glycyl-L-glutamate + H2O <-> L-glutamate + Glycine  (cytosol)
   Genes: ERR2221250.contigs.RAST.CDS.3328 or ERR2221250.contigs.RAST.CDS.4408 or ERR2221250.contigs.RAST.CDS.4021 or ERR2221250.contigs.RAST.CDS.3693 or ERR2221250.contigs.RAST.CDS.3441 or ERR2221250.contigs.RAST.CDS.3796 or ERR2221250.contigs.RAST.CDS.3885 or (ERR2221250.contigs.RAST.CDS.3796 or ERR2221250.contigs.RAST.CDS.2419)
   MetaNetX MNXR63973

14. Hydrolysis of Glycylleucine, EC 3.4.11.2
   Glycylleucine + H2O <-> Glycine + L-leucine  (cytosol)
   Genes: ERR2221250.contigs.RAST.CDS.3328 or ERR2221250.contigs.RAST.CDS.4408 or ERR2221250.contigs.RAST.CDS.4021 or ERR2221250.contigs.RAST.CDS.3693 or ERR2221250.contigs.RAST.CDS.3441 or ERR2221250.contigs.RAST.CDS.3796 or ERR2221250.contigs.RAST.CDS.3885 or (ERR2221250.contigs.RAST.CDS.3796 or ERR2221250.contigs.RAST.CDS.2419)
   MetaNetX MNXR100349

15. Hydrolysis of Glycylphenylalanine, EC 3.4.11.2
   Glycylphenylalanine + H2O <-> Glycine + L-phenylalanine  (cytosol)
   Genes: ERR2221250.contigs.RAST.CDS.3328 or ERR2221250.contigs.RAST.CDS.4408 or ERR2221250.contigs.RAST.CDS.4021 or ERR2221250.contigs.RAST.CDS.3693 or ERR2221250.contigs.RAST.CDS.3441 or ERR2221250.contigs.RAST.CDS.3796 or ERR2221250.contigs.RAST.CDS.3885 or (ERR2221250.contigs.RAST.CDS.3796 or ERR2221250.contigs.RAST.CDS.2419)
   MetaNetX MNXR100357

16. Hydrolysis of Prolylglycine, EC 3.4.13.18
   Glycylproline + H2O <-> Glycine + L-proline  (cytosol)
   Genes: ERR2221250.contigs.RAST.CDS.3328 or ERR2221250.contigs.RAST.CDS.4408 or ERR2221250.contigs.RAST.CDS.4021 or ERR2221250.contigs.RAST.CDS.3693 or ERR2221250.contigs.RAST.CDS.3441 or ERR2221250.contigs.RAST.CDS.3796 or ERR2221250.contigs.RAST.CDS.3885 or (ERR2221250.contigs.RAST.CDS.3796 or ERR2221250.contigs.RAST.CDS.2419)
   MetaNetX MNXR100360

17. Hydrolysis of Glycyl-L-tyrosine, EC 3.4.11.23
   Glycyl-L-tyrosine + H2O <-> Glycine + L-tyrosine  (cytosol)
   Genes: ERR2221250.contigs.RAST.CDS.3328 or ERR2221250.contigs.RAST.CDS.4408 or ERR2221250.contigs.RAST.CDS.4021 or ERR2221250.contigs.RAST.CDS.3693 or ERR2221250.contigs.RAST.CDS.3441 or ERR2221250.contigs.RAST.CDS.3796 or ERR2221250.contigs.RAST.CDS.3885 or (ERR2221250.contigs.RAST.CDS.3796 or ERR2221250.contigs.RAST.CDS.2419)
   MetaNetX MNXR29607

18. Gly-Cys aminopeptidase
   Gly-Cys + H2O -> L-cysteine + Glycine  (cytosol)
   Genes: ERR2221250.contigs.RAST.CDS.3328 or ERR2221250.contigs.RAST.CDS.4408 or ERR2221250.contigs.RAST.CDS.4021 or ERR2221250.contigs.RAST.CDS.3693 or ERR2221250.contigs.RAST.CDS.3441 or ERR2221250.contigs.RAST.CDS.3796 or ERR2221250.contigs.RAST.CDS.3885 or (ERR2221250.contigs.RAST.CDS.2419 or ERR2221250.contigs.RAST.CDS.3796)
   MetaNetX MNXR29604

Genes: ERR2221250.contigs.RAST.CDS.3328, ERR2221250.contigs.RAST.CDS.4408, ERR2221250.contigs.RAST.CDS.4021, ERR2221250.contigs.RAST.CDS.3693, ERR2221250.contigs.RAST.CDS.3441, ERR2221250.contigs.RAST.CDS.3796, ERR2221250.contigs.RAST.CDS.3885, ERR2221250.contigs.RAST.CDS.2419